A KEGG organism pathway
Organism: Rugamonas sp. DEMB1 (Prokaryotes > Bacteria > Betaproteobacteria > Rugamonas)
Derived from the reference map by orthology, which does not show that the pathway is active here.

## Reactions
  Cyclohexane-1-carboxylate => trans-4-Hydroxycyclohexanecarboxylate. Cyclohexane-1-carboxylate + 2 Reduced ferredoxin + Oxygen + 2 H+ <=> trans-4-Hydroxycyclohexanecarboxylate + 2 Oxidized ferredoxin + H2O (R13327, EC 1.14.15.40). Catalysed by ferredoxin, 2Fe-2S: fdx (QC826_07830).
  2-Hydroxymuconate <=> gamma-Oxalocrotonate (R03966, EC 5.3.2.6). Catalysed by 4-oxalocrotonate tautomerase: QC826_24950.
  3-Oxoadipyl-CoA => Succinyl-CoA + Acetyl-CoA. Succinyl-CoA + Acetyl-CoA <=> CoA + 3-Oxoadipyl-CoA (R00829, EC 2.3.1.16, 2.3.1.174). Catalysed by acetyl-CoA acyltransferase: QC826_14105, QC826_26620; 3-oxoadipyl-CoA thiolase: pcaF (QC826_02235).
  2-Carboxy-2,5-dihydro-5-oxofuran-2-acetate <=> 2-Oxo-2,3-dihydrofuran-5-acetate. 2-Carboxy-2,5-dihydro-5-oxofuran-2-acetate <=> 2-Oxo-2,3-dihydrofuran-5-acetate + CO2 (R03470, EC 4.1.1.44). Catalysed by 4-carboxymuconolactone decarboxylase: QC826_02085.
  3-Oxopimeloyl-CoA => Glutaryl-CoA. 3-Oxopimeloyl-CoA + CoA <=> Glutaryl-CoA + Acetyl-CoA (R05586, EC 2.3.1.16). Catalysed by acetyl-CoA acyltransferase: QC826_14105, QC826_26620.
  Glutaryl-CoA => Crotonoyl-CoA. Glutaryl-CoA + Electron-transferring flavoprotein <=> Crotonoyl-CoA + Reduced electron-transferring flavoprotein + CO2 (R02488, EC 1.3.8.6). Catalysed by glutaryl-CoA dehydrogenase: QC826_01655.
  (S)-3-Hydroxybutanoyl-CoA => Acetoacetyl-CoA. (S)-3-Hydroxybutanoyl-CoA + NADP+ <=> Acetoacetyl-CoA + NADPH + H+ (R01976, EC 1.1.1.157). Catalysed by 3-hydroxybutyryl-CoA dehydrogenase: paaC (QC826_02220).
  Acetoacetyl-CoA => Acetyl-CoA. 2 Acetyl-CoA <=> CoA + Acetoacetyl-CoA (R00238, EC 2.3.1.16, 2.3.1.9). Catalysed by acetyl-CoA C-acetyltransferase: QC826_14105, QC826_12180, QC826_28680, QC826_30010; acetyl-CoA acyltransferase: QC826_14105, QC826_26620.

The pathway described above: Benzoate degradation - Rugamonas sp. DEMB1
KEGG pathway rug00362
Class: Metabolism > Xenobiotics biodegradation and metabolism
